MapMan bin: Amino acid metabolism > biosynthesis > pyruvate family > pyruvate-derived amino acids > leucine > 3-isopropylmalate dehydrogenase
Species: Utricularia gibba
Database: MapMan bin assignment (PLAZA 5.0)
Identifier: 4.1.3.2.5.3
Parent bin: Amino acid metabolism > biosynthesis > pyruvate family > pyruvate-derived amino acids > leucine

Genes assigned to this bin (1):
- unitig_62.g23356
